Peptidoglycan biosynthesis - Gryllotalpicola protaetiae
KEGG pathway gry00550
Organism: Gryllotalpicola protaetiae (Prokaryotes > Bacteria > Actinomycetota > Gryllotalpicola)
Genes are placed on KEGG's reference pathway by orthology. The organism may not use every step.
Only part of this genome's gene assignments is listed here.
Class: Metabolism > Glycan biosynthesis and metabolism

[Reactions]
UDP-N-acetyl-alpha-D-glucosamine => UDP-N-acetyl-3-(1-carboxyvinyl)-D-glucosamine. Phosphoenolpyruvate + UDP-N-acetyl-alpha-D-glucosamine <=> UDP-N-acetyl-3-(1-carboxyvinyl)-D-glucosamine + Orthophosphate (R00660, EC 2.5.1.7). Catalysed by UDP-N-acetylglucosamine 1-carboxyvinyltransferase: murA (D7I44_00570).
UDP-N-acetylmuramate => UDP-N-acetylmuramoyl-L-alanine. ATP + UDP-N-acetylmuramate + L-Alanine <=> ADP + Orthophosphate + UDP-N-acetylmuramoyl-L-alanine (R03193, EC 6.3.2.8). Catalysed by UDP-N-acetylmuramate--alanine ligase: murC (D7I44_15295).
UDP-N-acetylmuramoyl-L-alanine => UDP-N-acetylmuramoyl-L-alanyl-D-glutamate. ATP + UDP-N-acetylmuramoyl-L-alanine + D-Glutamate <=> ADP + Orthophosphate + UDP-N-acetylmuramoyl-L-alanyl-D-glutamate (R02783, EC 6.3.2.9). Catalysed by UDP-N-acetylmuramoylalanine--D-glutamate ligase: D7I44_15280.
Undecaprenyl-diphospho-N-acetylmuramoyl-(N-acetylglucosamine)-L-alanyl-gamma-D-glutamyl-L-lysyl-D-alanyl-D-alanine => Undecaprenyl-diphospho-N-acetylmuramoyl-(N-acetylglucosamine)-L-alanyl-D-isoglutaminyl-L-lysyl-D-alanyl-D-alanine. ATP + Undecaprenyl-diphospho-N-acetylmuramoyl-(N-acetylglucosamine)-L-alanyl-gamma-D-glutamyl-L-lysyl-D-alanyl-D-alanine + Ammonia <=> ADP + Orthophosphate + Undecaprenyl-diphospho-N-acetylmuramoyl-(N-acetylglucosamine)-L-alanyl-D-isoglutaminyl-L-lysyl-D-alanyl-D-alanine (R05030, EC 6.3.5.13). Catalysed by lipid II isoglutaminyl synthase (glutamine-hydrolysing): D7I44_16815.

[Other genes on the map]
ftsW (D7I44_15285): putative lipid II flippase FtsW [K03588; EC 2.4.99.28]
dacB (D7I44_12215): serine-type D-Ala-D-Ala carboxypeptidase/endopeptidase (penicillin-binding protein 4) [K07259; EC 3.4.16.4, 3.4.21.-]
